# Vesicle trafficking > post-Golgi trafficking > clathrin coated vesicle (CCV) machinery > AP-1 trans-Golgi network cargo adaptor complex > small subunit sigma (AP1S)

Organism: Carica papaya
Source: MapMan bin assignment (PLAZA 5.0)

Genes assigned to this bin (2):
- Cpa.g.sc523.2
- Cpa.g.sc36.99

Identifier: 22.3.1.2.4
Parent bin: Vesicle trafficking > post-Golgi trafficking > clathrin coated vesicle (CCV) machinery > AP-1 trans-Golgi network cargo adaptor complex
